Organism: Burkholderia gladioli BSR3. Proteins placed by automatic annotation (unreviewed entries).

Member: UDP-N-acetylglucosamine diphosphorylase (EC 2.7.7.23); glucosamine-1-phosphate N-acetyltransferase (EC 2.3.1.157). Genes: glmU (bgla_1g36710, F2LF75)
  N-acetyl-alpha-D-glucosamine 1-phosphate + UTP + H(+) = UDP-N-acetyl-alpha-D-glucosamine + diphosphate [RHEA:13509]
  alpha-D-glucosamine 1-phosphate + acetyl-CoA = N-acetyl-alpha-D-glucosamine 1-phosphate + CoA + H(+) [RHEA:13725]
Member: UDP-3-O-(3-hydroxymyristoyl)glucosamine N-acyltransferase (EC 2.3.1.191). Genes: lpxD (bgla_1g25580, F2LFL2)
  a UDP-3-O-[(3R)-3-hydroxyacyl]-alpha-D-glucosamine + a (3R)-hydroxyacyl-[ACP] = a UDP-2-N,3-O-bis[(3R)-3-hydroxyacyl]-alpha-D-glucosamine + holo-[ACP] + H(+) [RHEA:53836]
Member: lipid-A-disaccharide synthase (EC 2.4.1.182). Genes: lpxB (bgla_1g25550, F2LFK9)
  a lipid X + a UDP-2-N,3-O-bis[(3R)-3-hydroxyacyl]-alpha-D-glucosamine = a lipid A disaccharide + UDP + H(+) [RHEA:67828]

Pathway: LPS lipid A biosynthesis (bacterial outer membrane biogenesis) in Burkholderia gladioli BSR3.
